Citrate cycle (TCA cycle) - Plecotus auritus (brown big-eared bat)
KEGG pathway pots00020
Organism: Plecotus auritus (brown big-eared bat)
Genes are placed on KEGG's reference pathway by orthology. The organism may not use every step.
Only part of this genome's gene assignments is listed here.
Class: Metabolism > Carbohydrate metabolism

[Citrate cycle, second carbon oxidation, 2-oxoglutarate => oxaloacetate (module M00011, complete in this genome)]
Step 1: 2-Oxoglutarate + Enzyme N6-(lipoyl)lysine => [Dihydrolipoyllysine-residue succinyltransferase] S-succinyldihydrolipoyllysine. 2-Oxoglutarate + Thiamin diphosphate <=> 3-Carboxy-1-hydroxypropyl-ThPP + CO2 (R00621, EC 1.2.4.2). Catalysed by 2-oxoglutarate dehydrogenase E1 component: OGDHL (308234601), OGDH (308247389). Then: 3-Carboxy-1-hydroxypropyl-ThPP + Enzyme N6-(lipoyl)lysine <=> [Dihydrolipoyllysine-residue succinyltransferase] S-succinyldihydrolipoyllysine + Thiamin diphosphate (R03316, EC 1.2.4.2). Catalysed by 2-oxoglutarate dehydrogenase E1 component: OGDHL, OGDH. Alternatively: 2-Oxoglutarate + Enzyme N6-(lipoyl)lysine <=> [Dihydrolipoyllysine-residue succinyltransferase] S-succinyldihydrolipoyllysine + CO2 (R01700, EC 1.2.4.2). Catalysed by 2-oxoglutarate dehydrogenase E1 component: OGDHL, OGDH.
Step 2: [Dihydrolipoyllysine-residue succinyltransferase] S-succinyldihydrolipoyllysine <=> Succinyl-CoA + Enzyme N6-(dihydrolipoyl)lysine. Succinyl-CoA + Enzyme N6-(dihydrolipoyl)lysine <=> CoA + [Dihydrolipoyllysine-residue succinyltransferase] S-succinyldihydrolipoyllysine (R02570, EC 2.3.1.61). Catalysed by 2-oxoglutarate dehydrogenase E2 component (dihydrolipoamide succinyltransferase): DLST (308234570).
Step 3: Enzyme N6-(dihydrolipoyl)lysine <=> Enzyme N6-(lipoyl)lysine. Enzyme N6-(dihydrolipoyl)lysine + NAD+ <=> Enzyme N6-(lipoyl)lysine + NADH + H+ (R07618, EC 1.8.1.4). Catalysed by dihydrolipoyl dehydrogenase: DLD (308246048).
Step 4: Succinyl-CoA <=> Succinate. GTP + Succinate + CoA <=> GDP + Orthophosphate + Succinyl-CoA (R00432, EC 6.2.1.4). Catalysed by succinyl-CoA synthetase alpha subunit: SUCLG1 (308256071); succinyl-CoA synthetase beta subunit: SUCLA2 (308244929), SUCLG2 (308252245). Alternatively: ITP + Succinate + CoA <=> IDP + Orthophosphate + Succinyl-CoA (R00727, EC 6.2.1.4). Catalysed by succinyl-CoA synthetase alpha subunit: SUCLG1; succinyl-CoA synthetase beta subunit: SUCLA2, SUCLG2.
Step 5: Succinate <=> Fumarate. Quinone + Succinate <=> Hydroquinone + Fumarate (R02164, EC 1.3.5.1). Catalysed by succinate dehydrogenase (ubiquinone) cytochrome b560 subunit: SDHC (308237668).
Step 6: Fumarate <=> (S)-Malate. (S)-Malate <=> Fumarate + H2O (R01082, EC 4.2.1.2). Catalysed by fumarate hydratase, class II: FH (308238885).
Step 7: (S)-Malate <=> Oxaloacetate. (S)-Malate + NAD+ <=> Oxaloacetate + NADH + H+ (R00342, EC 1.1.1.37). Catalysed by malate dehydrogenase: MDH2 (308254658).

[Citrate cycle, first carbon oxidation, oxaloacetate => 2-oxoglutarate (module M00010, complete in this genome)]
Step 1: Oxaloacetate + Acetyl-CoA <=> Citrate. Reaction R00351.
Step 2: Citrate <=> Isocitrate. Citrate <=> cis-Aconitate + H2O (R01325, EC 4.2.1.3). Catalysed by aconitate hydratase: ACO2 (308243885), ACO1 (308248633). Then: Isocitrate <=> cis-Aconitate + H2O (R01900, EC 4.2.1.3). Catalysed by aconitate hydratase: ACO2, ACO1. Alternatively: Citrate <=> Isocitrate (R01324, EC 4.2.1.3). Catalysed by aconitate hydratase: ACO2, ACO1.
Step 3: Isocitrate => 2-Oxoglutarate. Isocitrate + NADP+ <=> Oxalosuccinate + NADPH + H+ (R01899, EC 1.1.1.42). Catalysed by isocitrate dehydrogenase: IDH2 (308238927), IDH1 (308248078). Then: Oxalosuccinate <=> 2-Oxoglutarate + CO2 (R00268, EC 1.1.1.42). Catalysed by isocitrate dehydrogenase: IDH2, IDH1. Alternatively: Isocitrate + NADP+ <=> 2-Oxoglutarate + CO2 + NADPH + H+ (R00267, EC 1.1.1.42). Catalysed by isocitrate dehydrogenase: IDH2, IDH1. Alternatively: Isocitrate + NAD+ <=> 2-Oxoglutarate + CO2 + NADH + H+ (R00709, EC 1.1.1.41). Catalysed by isocitrate dehydrogenase (NAD+): IDH3A (308239159), IDH3G (308240376), IDH3B (308256941).

[Further reactions]
- Pyruvate + Thiamin diphosphate => 2-(alpha-Hydroxyethyl)thiamine diphosphate. Pyruvate + Thiamin diphosphate <=> 2-(alpha-Hydroxyethyl)thiamine diphosphate + CO2 (R00014, EC 1.2.4.1). Catalysed by pyruvate dehydrogenase E1 component subunit beta: PDHB (308251167).
- 2-(alpha-Hydroxyethyl)thiamine diphosphate + Enzyme N6-(lipoyl)lysine <=> [Dihydrolipoyllysine-residue acetyltransferase] S-acetyldihydrolipoyllysine + Thiamin diphosphate (R03270, EC 1.2.4.1). Catalysed by pyruvate dehydrogenase E1 component subunit beta: PDHB.
- Acetyl-CoA + Oxaloacetate <=> Citrate. ATP + Citrate + CoA <=> ADP + Orthophosphate + Acetyl-CoA + Oxaloacetate (R00352, EC 2.3.3.8). Catalysed by ATP citrate (pro-S)-lyase: ACLY (308253430).
- Pyruvate => Oxaloacetate. ATP + Pyruvate + HCO3- <=> ADP + Orthophosphate + Oxaloacetate (R00344, EC 6.4.1.1). Catalysed by pyruvate carboxylase: PC (308234617).

[Modules complete in this genome]
- Citrate cycle, first carbon oxidation, oxaloacetate => 2-oxoglutarate (M00010)
- Citrate cycle, second carbon oxidation, 2-oxoglutarate => oxaloacetate (M00011)
